# Cell wall organisation > pectin > xylogalacturonan > biosynthesis

Organism: Oryza sativa ssp. indica
Source: MapMan bin assignment (PLAZA 5.0)

Cell wall organisation > pectin > xylogalacturonan > biosynthesis > xylogalacturonan xylosyltransferase (4):
OsR498G0204293200.01 OsR498G0713658500.01 OsR498G0611712800.01 OsR498G0407445500.01

Identifier: 21.3.4.1
Parent bin: Cell wall organisation > pectin > xylogalacturonan
Child terms with annotated genes: Cell wall organisation > pectin > xylogalacturonan > biosynthesis > xylogalacturonan xylosyltransferase (4)
